Pathway: Protein processing in endoplasmic reticulum - Mus pahari (shrew mouse)
KEGG pathway mpah04141
Organism: Mus pahari (shrew mouse) (Eukaryotes > Animals > Mammals > Rodents)
Genes are placed on KEGG's reference pathway by orthology. The organism may not use every step.
Class: Genetic Information Processing > Folding, sorting and degradation

The endoplasmic reticulum (ER) is a subcellular organelle where proteins are folded with the help of lumenal chaperones. Newly synthesized peptides enter the ER via the sec61 pore and are glycosylated. Correctly folded proteins are packaged into transport vesicles that shuttle them to the Golgi complex. Misfolded proteins are retained within the ER lumen in complex with molecular chaperones. Proteins that are terminally misfolded bind to BiP and are directed toward degradation through the proteasome in a process called ER-associated degradation (ERAD). Accumulation of misfolded proteins in the ER causes ER stress and activates a signaling pathway called the unfolded protein response (UPR). In certain severe situations, however, the protective mechanisms activated by the UPR are not sufficient to restore normal ER function and cells die by apoptosis.

Interactions and regulation (reference wiring, genes placed by orthology):
* Sec13/Sec31b/Sec31a binds Sec23b group (Sec23b, Sec23a, Sec24d, Sec24b, Sec24c, Sec24a) and Sar1a/Sar1b.
* Preb activates Sar1a/Sar1b.
* Ero1a/Ero1b activates P4hb group (P4hb, Pdia4, Pdia6, Erp29, Txndc5).
* Bcap31/Bcap29 binds the complex of Ssr1 group (Ssr1, Ssr2, Ssr3, Ssr4) + Sec61a1 group (Sec61a1, Sec61a2, Sec61b, Sec61g, 110325321 [SEC61G]).
* Svip inhibits Ubxn4 group (Ubxn4, Ubxn1, Ubxn2a, Ubxn6, Ubxn8, Nsfl1c) and Nploc4.
* Svip binds Vcp.
* Ubxn4 group binds Vcp.
* Nploc4 binds Vcp and Ufd1.
* Nfe2l2 activates Ddit3.
* Ddit3 inhibits Bcl2.
* Wfs1 inhibits Atf6/Atf6b.
* Atf6/Atf6b activates Ddit3.
* Ern1 activates Traf2 and Xbp1.
* Traf2 activates Map3k5.
* Map3k5 activates Map2k7.
* Map2k7 activates Mapk8/Mapk10/Mapk9.
* Xbp1 activates Ddit3.
* Bcl2 inhibits Bax/Bak1.
* Bax/Bak1 activates Capn1/Capn2.
* Capn1/Capn2 activates 110327565 [CASP12].
* Ppp1r15a inhibits Eif2s1 by dephosphorylation.
* Eif2s1 activates Atf4.
* Atf4 activates Ddit3 and Ppp1r15a.

Genes:
* Erp29 (110313203): endoplasmic reticulum resident protein 29 [K09586]
* Bcap31 (110313462): B-cell receptor-associated protein 31 [K14009]
* Magt1 (110313528): magnesium transporter protein 1 isoform X1 [K19478]
* Ssr4 (110313529): translocon-associated protein subunit delta isoform X1 [K04571]
* Ubqln2 (110313615): ubiquilin-2 isoform X1 [K04523]
* 110313641: ubiquitin-conjugating enzyme E2 D2-like [K06689; EC 2.3.2.23]
* Mbtps2 (110313738): membrane-bound transcription factor site-2 protease isoform X1 [K07765; EC 3.4.24.85]
* 110314009: ubiquitin-conjugating enzyme E2 D4-like [K06689; EC 2.3.2.23]
* Rpn1 (110314113): dolichyl-diphosphooligosaccharide--protein glycosyltransferase subunit 1 isoform X1 [K12666]
* Pdia4 (110315481): protein disulfide-isomerase A4 [K09582; EC 5.3.4.1]
* Sec61a1 (110315724): protein transport protein Sec61 subunit alpha [K10956]
* Mogs (110316001): mannosyl-oligosaccharide glucosidase [K01228; EC 3.2.1.106]
* Capn1 (110316020): calpain-1 catalytic subunit [K01367; EC 3.4.22.52]
* Cul1 (110316251): cullin-1 [K03347]
* Edem1 (110316448): ER degradation-enhancing alpha-mannosidase-like protein 1 [K10084]
* Sec13 (110316450): protein SEC13 homolog [K14004]
* 110316544: ubiquitin-conjugating enzyme E2 D1-like [K06689; EC 2.3.2.23]
* Nsfl1c (110317620): NSFL1 cofactor p47 isoform X1 [K14012]
* Dnajc10 (110317647): dnaJ homolog subfamily [K09530; EC 1.8.4.-]
* Man1b1 (110317719): endoplasmic reticulum mannosyl-oligosaccharide 1,2-alpha-mannosidase [K23741; EC 3.2.1.209]
* Pdia3 (110317720): protein disulfide-isomerase A3 [K08056; EC 5.3.4.1]
* Edem2 (110317724): ER degradation-enhancing alpha-mannosidase-like protein 2 isoform X1 [K10085]
* Rpn2 (110318051): dolichyl-diphosphooligosaccharide--protein glycosyltransferase subunit 2 [K12667]
* Nfe2l2 (110318263): nuclear factor erythroid 2-related factor 2 isoform X1 [K05638]
* Rrbp1 (110318350): ribosome-binding protein 1 [K14000]
* Traf2 (110318405): TNF receptor-associated factor 2 isoform X1 [K03173; EC 2.3.2.27]
* Dnajc1 (110318509): dnaJ homolog subfamily [K09521]
* Dnajc5 (110318635): dnaJ homolog subfamily [K09525]
* Sel1l2 (110318816): protein sel-1 homolog 2 [K14026]
* Sec23b (110319013): protein transport protein Sec23B isoform X1 [K14006]
* Hspa5 (110319438): 78 kDa glucose-regulated protein [K09490; EC 5.6.1.10]
* Sec24d (110319732): protein transport protein Sec24D [K14007]
* Ube2d3 (110319790): LOW QUALITY PROTEIN: ubiquitin-conjugating enzyme E2 D3 [K06689; EC 2.3.2.23]
* Man1a2 (110319841): mannosyl-oligosaccharide 1,2-alpha-mannosidase IB [K01230; EC 3.2.1.113]
* Hspa4l (110319890): heat shock 70 kDa protein 4L isoform X1 [K09485]
* Ubqln4 (110319891): ubiquilin-4 isoform X1 [K04523]
* Krtcap2 (110319902): keratinocyte-associated protein 2 isoform X1 [K28202]
* Sec62 (110319998): translocation protein SEC62 [K12275]
* Bax (110320030): apoptosis regulator BAX isoform X1 [K02159]
* Ssr3 (110320093): translocon-associated protein subunit gamma [K13251]
* Sec24b (110320263): protein transport protein Sec24B [K14007]
* Ssr2 (110320281): translocon-associated protein subunit beta isoform X1 [K13250]
* Ostc (110320356): oligosaccharyltransferase complex subunit OSTC isoform X1 [K26501]
* Tram1l1 (110320365): translocating chain-associated membrane protein 1-like 1 [K14010]
* Dnajc5b (110320611): dnaJ homolog subfamily [K09525]
* Uggt1 (110321197): UDP-glucose:glycoprotein glucosyltransferase 1 [K11718; EC 2.4.1.-]
* Edem3 (110321237): ER degradation-enhancing alpha-mannosidase-like protein 3 isoform X1 [K10086]
* Syvn1 (110321321): E3 ubiquitin-protein ligase synoviolin [K10601; EC 2.3.2.27]
* Ubxn4 (110321495): UBX domain-containing protein 4 [K24348]
* Capn2 (110321506): calpain-2 catalytic subunit [K03853; EC 3.4.22.53]
* Dnajb2 (110321539): dnaJ homolog subfamily [K09508]
* Bcl2 (110321591): apoptosis regulator Bcl-2 [K02161]
* Yod1 (110321891): ubiquitin thioesterase OTU1 [K13719; EC 3.1.2.-]
* Atf6 (110321899): cyclic AMP-dependent transcription factor ATF-6 alpha [K09054]
* Bag2 (110322342): BAG family molecular chaperone regulator 2 [K09556]
* Ube4b (110322777): ubiquitin conjugation factor E4 [K10597; EC 2.3.2.27]
* 110322838: F-box only protein 6 [K10100]
* Ddost (110322885): dolichyl-diphosphooligosaccharide--protein glycosyltransferase 48 kDa subunit [K12670]
* Man1c1 (110323014): mannosyl-oligosaccharide 1,2-alpha-mannosidase IC isoform X1 [K01230; EC 3.2.1.113]
* Plaa (110323054): phospholipase A-2-activating protein isoform X1 [K14018]
* Ube2j2 (110323130): ubiquitin-conjugating enzyme E2 J2 isoform X1 [K04554; EC 2.3.2.23]
* Rad23b (110323140): UV excision repair protein RAD23 homolog [K10839]
* 110323460: calreticulin-like isoform X1 [K08057]
* Sec61b (110323530): protein transport protein Sec61 subunit beta [K09481]
* Fbxo2 (110323621): F-box only protein 2 [K10099]
* Sec23a (110324019): protein transport protein Sec23A [K14006]
* Hsp90aa1 (110324187): heat shock protein HSP 90-alpha [K04079]
* Ost4 (110324259): dolichyl-diphosphooligosaccharide--protein glycosyltransferase subunit 4 [K00730]
* Atxn3 (110324276): ataxin-3 isoform X1 [K11863; EC 3.4.22.-]
* Eif2s1 (110324429): eukaryotic translation initiation factor 2 subunit 1 [K03237]
* Ubxn2a (110324466): UBX domain-containing protein 2A [K24349]
* Preb (110324481): prolactin regulatory element-binding protein isoform X1 [K14003]
* Sel1l (110324504): protein sel-1 homolog 1 isoform X1 [K14026]
* Bcap29 (110324652): B-cell receptor-associated protein 29 [K28771]
* Dnajc5g (110324833): dnaJ homolog subfamily [K09525]
* Pdia6 (110324967): protein disulfide-isomerase A6 [K09584; EC 5.3.4.1]
* Sec24c (110325218): protein transport protein Sec24C isoform X1 [K14007]
* 110325321: protein transport protein Sec61 subunit gamma-like [K07342]
* Ero1a (110325336): ERO1-like protein alpha [K10950; EC 1.8.4.-]
* Ubxn1 (110325366): UBX domain-containing protein 1 [K24348]
* Uggt2 (110325386): UDP-glucose:glycoprotein glucosyltransferase 2 [K11718; EC 2.4.1.-]
* Dnajc3 (110325430): dnaJ homolog subfamily [K09523]
* Mapk8 (110325466): mitogen-activated protein kinase 8 isoform X1 [K04440; EC 2.7.11.24]
* Ngly1 (110325614): peptide-N(4)-(N-acetyl-beta- glucosaminyl)asparagine amidase isoform X1 [K01456; EC 3.5.1.52]
* Dad1 (110325627): dolichyl-diphosphooligosaccharide--protein glycosyltransferase subunit DAD1 [K12668]
* Hsp90b1 (110326056): endoplasmin [K09487]
* Man1a1 (110326269): mannosyl-oligosaccharide 1,2-alpha-mannosidase IA [K01230; EC 3.2.1.113]
* Sar1a (110326285): GTP-binding protein SAR1a [K07953; EC 3.6.5.-]
* Os9 (110326345): protein OS-9 isoform X1 [K10088]
* Sec63 (110326386): translocation protein SEC63 homolog [K09540]
* Ckap4 (110326417): cytoskeleton-associated protein 4 [K13999]
* Dnajb12 (110326424): LOW QUALITY PROTEIN: dnaJ homolog subfamily [K09518]
* Ube2g2 (110326535): ubiquitin-conjugating enzyme E2 G2 [K04555; EC 2.3.2.23]
* Ube2d1 (110326564): ubiquitin-conjugating enzyme E2 D1 [K06689; EC 2.3.2.23]
* Ddit3 (110326609): DNA damage-inducible transcript 3 protein [K04452]
* Derl3 (110326809): derlin-3 isoform X1 [K13989]
* Stt3b (110327270): dolichyl-diphosphooligosaccharide--protein glycosyltransferase subunit STT3B [K07151; EC 2.4.99.18]
* Hspa8 (110327293): heat shock cognate 71 kDa protein [K03283]
* Cryab (110327474): alpha-crystallin [K09542]
* Prkcsh (110327507): glucosidase 2 subunit beta isoform X1 [K08288]
* 110327565: caspase-12-like [K04741; EC 3.4.22.-]
* Hyou1 (110327579): hypoxia up-regulated protein 1 [K09486]
* Lman1l (110328037): protein ERGIC-53-like isoform X1 [K10081]
* Selenos (110328221): selenoprotein S [K14025]
* Stt3a (110328703): dolichyl-diphosphooligosaccharide--protein glycosyltransferase subunit STT3A [K07151; EC 2.4.99.18]
* Marchf6 (110328810): E3 ubiquitin-protein ligase MARCH6 [K10661; EC 2.3.2.27]
* Svip (110329198): small VCP/p97-interacting protein [K14014]
* Sec31b (110329358): LOW QUALITY PROTEIN: protein transport protein Sec31B [K14005]
* Dnajb11 (110329364): dnaJ homolog subfamily [K09517]
* Ufd1 (110329556): ubiquitin recognition factor in ER-associated degradation protein 1 [K14016]
* Ube2d4 (110330224): LOW QUALITY PROTEIN: ubiquitin-conjugating enzyme E2 D4 [K06689; EC 2.3.2.23]
* Sec31a (110330254): protein transport protein Sec31A [K14005]
* Wfs1 (110330419): wolframin isoform X1 [K14020]
* Mapk10 (110330449): mitogen-activated protein kinase 10 isoform X1 [K04440; EC 2.7.11.24]
* Xbp1 (110330475): LOW QUALITY PROTEIN: X-box-binding protein 1 [K09027]
* Erlec1 (110330549): endoplasmic reticulum lectin 1 isoform X1 [K14008]
* 110330589: ubiquitin-conjugating enzyme E2 D2B [K06689; EC 2.3.2.23]
* Rnf185 (110330730): E3 ubiquitin-protein ligase RNF185 isoform X1 [K10666; EC 2.3.2.27]
* Sec61g (110330908): protein transport protein Sec61 subunit gamma isoform X1 [K07342]
* P4hb (110331066): protein disulfide-isomerase [K09580; EC 5.3.4.1]
* Canx (110331220): calnexin [K08054]
* Ern1 (110331346): serine/threonine-protein kinase/endoribonuclease IRE1 isoform X1 [K08852; EC 2.7.11.1, 3.1.26.-]
* Sec24a (110331428): protein transport protein Sec24A [K14007]
* Nploc4 (110331562): nuclear protein localization protein 4 homolog isoform X1 [K14015]
* Derl2 (110331615): derlin-2 isoform X1 [K13989]
* Ube2g1 (110331669): ubiquitin-conjugating enzyme E2 G1 [K10575; EC 2.3.2.23]
* Skp1 (110331774): S-phase kinase-associated protein 1 [K03094]
* Sar1b (110331927): GTP-binding protein SAR1b [K07953; EC 3.6.5.-]
* Ppp1r15a (110331947): protein phosphatase 1 regulatory subunit 15A [K14019]
* Mapk9 (110332652): mitogen-activated protein kinase 9 isoform X1 [K04440; EC 2.7.11.24]
* Tmem258 (110332655): transmembrane protein 258 [K26502]
* Ube2d2 (110332894): ubiquitin-conjugating enzyme E2 D2 [K06689; EC 2.3.2.23]
* Lman1 (110333023): protein ERGIC-53 [K10080]
* Sil1 (110333136): nucleotide exchange factor SIL1 [K14001]
* 110333290: ubiquilin-3 [K04523]
* Sec61a2 (110333596): protein transport protein Sec61 subunit alpha isoform X1 [K10956]
* Ssr1 (110333639): translocon-associated protein subunit alpha isoform X1 [K13249]
* Lman2 (110333665): vesicular integral-membrane protein VIP36 [K10082]
* Txndc5 (110333722): thioredoxin domain-containing protein 5 isoform X1 [K13984; EC 5.3.4.1]
* Ubqln1 (110333757): ubiquilin-1 isoform X1 [K04523]
* Ero1b (110333812): ERO1-like protein beta [K10976; EC 1.8.4.-]
* Derl1 (110334616): derlin-1 isoform X1 [K11519]
* Atf4 (110334651): cyclic AMP-dependent transcription factor ATF-4 [K04374]
* Rbx1 (110334961): E3 ubiquitin-protein ligase RBX1 [K03868; EC 2.3.2.32]
* Rnf5 (110335368): E3 ubiquitin-protein ligase RNF5 [K10666; EC 2.3.2.27]
* Atf6b (110335526): cyclic AMP-dependent transcription factor ATF-6 beta isoform X1 [K09049]
* Ubxn6 (110335638): UBX domain-containing protein 6 [K14011]
* Hspa1l (110335695): heat shock 70 kDa protein 1-like [K03283]
* 110335998: heat shock 70 kDa protein 1A [K03283]
* Map2k7 (110336400): dual specificity mitogen-activated protein kinase kinase 7 isoform X1 [K04431; EC 2.7.12.2]
* Tusc3 (110336436): tumor suppressor candidate 3 isoform X1 [K12669, K19478]
* Hspbp1 (110336625): hsp70-binding protein 1 [K09562]
* Ubxn8 (110336895): UBX domain-containing protein 8 [K24351]
* Dnajb1 (110337241): dnaJ homolog subfamily [K09507]
* Dnaja2 (110337255): dnaJ homolog subfamily [K09503]
* Calr (110337259): calreticulin [K08057]
* Mbtps1 (110337284): membrane-bound transcription factor site-1 protease [K08653; EC 3.4.21.112]
* Amfr (110337329): E3 ubiquitin-protein ligase AMFR isoform X1 [K10636; EC 2.3.2.36]
* Herpud1 (110337405): homocysteine-responsive endoplasmic reticulum-resident ubiquitin-like domain member 1 protein isoform X1 [K14027]
* Rad23a (110337519): UV excision repair protein RAD23 homolog [K10839]
* Map3k5 (110337870): mitogen-activated protein kinase kinase kinase 5 isoform X1 [K04426; EC 2.7.11.25]
* Ganab (110337924): neutral alpha-glucosidase AB isoform X1 [K05546; EC 3.2.1.207]
* Cryaa (110338059): alpha-crystallin [K09541]
* Prkn (110338080): E3 ubiquitin-protein ligase parkin isoform X1 [K04556; EC 2.3.2.31]
* Stub1 (110338088): E3 ubiquitin-protein ligase CHIP [K09561; EC 2.3.2.27]
* Bak1 (110338169): bcl-2 homologous antagonist/killer isoform X1 [K14021]
* Dnaja1 (110338659): dnaJ homolog subfamily [K09502]
* Tram1 (110338700): translocating chain-associated membrane protein 1 isoform X1 [K14010]
* Bag1 (110338748): BAG family molecular chaperone regulator 1 [K09555]
* Ube2j1 (110338773): ubiquitin-conjugating enzyme E2 J1 [K10578; EC 2.3.2.23]
* Vcp (110338774): transitional endoplasmic reticulum ATPase [K13525]
* Hsph1 (110339067): heat shock protein 105 kDa isoform X1 [K09485]

Compounds on the reference map, across all species:
Calcium cation; (Glc)3 (GlcNAc)2 (Man)9 (Asn)1; (Glc)1 (GlcNAc)2 (Man)9 (Asn)1; (GlcNAc)2 (Man)9 (Asn)1; (GlcNAc)2 (Man)5 (Asn)1; (GlcNAc)2 (Man)8 (Asn)1

Related pathways:
* N-Glycan biosynthesis; Proteasome; Protein export; Apoptosis; Type II diabetes mellitus; Alzheimer disease; Parkinson disease; Prion disease
